MapMan bin: Vesicle trafficking > exocytic trafficking > secretory vesicle trafficking > ECHIDNA-YIP trafficking complex > component YIP4
Species: Spirodela polyrhiza
Database: MapMan bin assignment (MapMan store resource 545)
Identifier: 22.4.3.2.2
Parent bin: Vesicle trafficking > exocytic trafficking > secretory vesicle trafficking > ECHIDNA-YIP trafficking complex

Genes assigned to this bin (2):
- spipo6g0050100
- spipo3g0023700
